# Pentose phosphate pathway - Anaeromicropila herbilytica
KEGG pathway ahb00030
Organism: Anaeromicropila herbilytica (Prokaryotes > Bacteria > Clostridia > Anaeromicropila)
The steps and any description are KEGG's general ones. This genome's genes are matched to them by orthology.
Class: Metabolism > Carbohydrate metabolism

[Pentose phosphate pathway, non-oxidative phase, fructose-6P => ribose-5P (module M00007, complete in this genome)]
1) D-Fructose 6-phosphate + D-Glyceraldehyde 3-phosphate <=> D-Erythrose 4-phosphate + D-Xylulose 5-phosphate (R01067, EC 2.2.1.1). Catalysed by transketolase: tkt (bsdtb5_06380), bsdtb5_06390, bsdtb5_42810.
2) D-Erythrose 4-phosphate + D-Fructose 6-phosphate <=> Sedoheptulose 7-phosphate + D-Glyceraldehyde 3-phosphate. Sedoheptulose 7-phosphate + D-Glyceraldehyde 3-phosphate <=> D-Erythrose 4-phosphate + D-Fructose 6-phosphate (R08575, EC 2.2.1.2). Catalysed by transaldolase: tal_1 (bsdtb5_06340), tal_2 (bsdtb5_42820).
3) Sedoheptulose 7-phosphate + D-Glyceraldehyde 3-phosphate <=> D-Ribose 5-phosphate + D-Xylulose 5-phosphate (R01641, EC 2.2.1.1). Catalysed by transketolase: tkt, bsdtb5_06390, bsdtb5_42810.
4) D-Xylulose 5-phosphate <=> D-Ribulose 5-phosphate. D-Ribulose 5-phosphate <=> D-Xylulose 5-phosphate (R01529, EC 5.1.3.1). Catalysed by ribulose-phosphate 3-epimerase: rpe (bsdtb5_06320), rpe1 (bsdtb5_28610).
5) D-Ribulose 5-phosphate <=> D-Ribose 5-phosphate. D-Ribose 5-phosphate <=> D-Ribulose 5-phosphate (R01056, EC 5.3.1.6). Catalysed by ribose 5-phosphate isomerase B: rpiB_2 (bsdtb5_41120).

[Pentose phosphate pathway (Pentose phosphate cycle) (module M00004, partly present)]
1) beta-D-Glucose 6-phosphate => D-Glucono-1,5-lactone 6-phosphate. Reaction R02736 or R10907. No gene is listed for this step.
2) D-Glucono-1,5-lactone 6-phosphate => 6-Phospho-D-gluconate. Reaction R02035. No gene is listed for this step.
3) 6-Phospho-D-gluconate => D-Ribulose 5-phosphate. Reaction R01528 or R10221. No gene is listed for this step.
4) D-Ribulose 5-phosphate <=> D-Xylulose 5-phosphate. Reaction R01529 (rpe, rpe1), as in step 4 of module M00007.
5) From the product of step 3: D-Ribulose 5-phosphate <=> D-Ribose 5-phosphate. Reaction R01056 (rpiB_2), as in step 5 of module M00007.
6) D-Ribose 5-phosphate + D-Xylulose 5-phosphate <=> Sedoheptulose 7-phosphate + D-Glyceraldehyde 3-phosphate. Reaction R01641 (tkt, bsdtb5_06390, bsdtb5_42810), as in step 3 of module M00007.
7) Sedoheptulose 7-phosphate + D-Glyceraldehyde 3-phosphate <=> D-Erythrose 4-phosphate + D-Fructose 6-phosphate. Reaction R08575 (tal_1, tal_2), as in step 2 of module M00007.
8) D-Erythrose 4-phosphate + D-Xylulose 5-phosphate <=> D-Fructose 6-phosphate + D-Glyceraldehyde 3-phosphate. Reaction R01067 (tkt, bsdtb5_06390, bsdtb5_42810), as in step 1 of module M00007.
9) D-Fructose 6-phosphate <=> alpha-D-Glucose 6-phosphate. alpha-D-Glucose 6-phosphate <=> D-Fructose 6-phosphate (R13199, EC 5.3.1.9). Catalysed by glucose-6-phosphate isomerase: pgi (bsdtb5_42120).
10) alpha-D-Glucose 6-phosphate <=> beta-D-Glucose 6-phosphate (R02739, EC 5.3.1.9). Catalysed by glucose-6-phosphate isomerase: pgi.

[Formaldehyde assimilation, ribulose monophosphate pathway (module M00345, partly present)]
1) D-Ribulose 5-phosphate + Formaldehyde <=> D-arabino-Hex-3-ulose 6-phosphate. Reaction R05338. No gene is listed for this step.
2) D-arabino-Hex-3-ulose 6-phosphate <=> D-Fructose 6-phosphate. Reaction R05339. No gene is listed for this step.
3) D-Fructose 6-phosphate => D-Fructose 1,6-bisphosphate. ATP + D-Fructose 6-phosphate <=> ADP + D-Fructose 1,6-bisphosphate (R00756, EC 2.7.1.11). Catalysed by 6-phosphofructokinase 1: pfkA (bsdtb5_38010); ATP-dependent phosphofructokinase / diphosphate-dependent phosphofructokinase: pfp (bsdtb5_10010), pfkA3 (bsdtb5_42030).
4) D-Fructose 1,6-bisphosphate <=> D-Glyceraldehyde 3-phosphate. D-Fructose 1,6-bisphosphate <=> Glycerone phosphate + D-Glyceraldehyde 3-phosphate (R01068, EC 4.1.2.13). Catalysed by fructose-bisphosphate aldolase, class II: bsdtb5_09140.

[Further reactions]
- D-Ribose 5-phosphate <=> 5-Phospho-alpha-D-ribose 1-diphosphate. ATP + D-Ribose 5-phosphate <=> AMP + 5-Phospho-alpha-D-ribose 1-diphosphate (R01049, EC 2.7.6.1). Catalysed by ribose-phosphate pyrophosphokinase: bsdtb5_02550, bsdtb5_26070.
- D-Xylulose 5-phosphate => D-Glyceraldehyde 3-phosphate. D-Xylulose 5-phosphate + Orthophosphate <=> Acetyl phosphate + D-Glyceraldehyde 3-phosphate + H2O (R01621, EC 4.1.2.9). Catalysed by xylulose-5-phosphate/fructose-6-phosphate phosphoketolase: bsdtb5_07570.
- D-Glyceraldehyde 3-phosphate => 3-Phospho-D-glycerate. D-Glyceraldehyde 3-phosphate + NADP+ + H2O <=> 3-Phospho-D-glycerate + NADPH + H+ (R01058, EC 1.2.1.9). Catalysed by glyceraldehyde-3-phosphate dehydrogenase (NADP+): gapN (bsdtb5_17280).
- D-Fructose 6-phosphate <=> D-Fructose 1,6-bisphosphate. Diphosphate + D-Fructose 6-phosphate <=> Orthophosphate + D-Fructose 1,6-bisphosphate (R00764, EC 2.7.1.90). Catalysed by ATP-dependent phosphofructokinase / diphosphate-dependent phosphofructokinase: pfp, pfkA3.
- D-Fructose 1,6-bisphosphate => D-Fructose 6-phosphate. D-Fructose 1,6-bisphosphate + H2O <=> D-Fructose 6-phosphate + Orthophosphate (R00762, EC 3.1.3.11). Catalysed by fructose-1,6-bisphosphatase III: fbp (bsdtb5_41350).
- alpha-D-Glucose 6-phosphate <=> beta-D-Fructose 6-phosphate (R02740, EC 5.3.1.9). Catalysed by glucose-6-phosphate isomerase: pgi.
- alpha-D-Ribose 1-phosphate <=> D-Ribose 5-phosphate (R01057, EC 5.4.2.2, 5.4.2.7). Catalysed by phosphoglucomutase: bsdtb5_00770, pgm (bsdtb5_09160); phosphopentomutase: deoB (bsdtb5_41010).
- 2-Deoxy-D-ribose 1-phosphate <=> 2-Deoxy-D-ribose 5-phosphate (R02749, EC 5.4.2.7). Catalysed by phosphopentomutase: deoB.
- 2-Deoxy-D-ribose 5-phosphate <=> D-Glyceraldehyde 3-phosphate. 2-Deoxy-D-ribose 5-phosphate <=> D-Glyceraldehyde 3-phosphate + Acetaldehyde (R01066, EC 4.1.2.4). Catalysed by deoxyribose-phosphate aldolase: deoC (bsdtb5_40980).

[Modules complete in this genome]
- PRPP biosynthesis, ribose-5P => PRPP (M00005)
- Pentose phosphate pathway, non-oxidative phase, fructose-6P => ribose-5P (M00007)
